Methylamine degradation in Pseudonocardia cypriaca

Class: One-carbon metabolism. Proteins placed by automatic annotation (unreviewed entries).

Other members. Genes: FB388_5770 (A0A543FXF9), FB388_3522 (A0A543GJ54)
